MapMan bin: Amino acid metabolism > degradation > threonine
Species: Magnolia biondii
Database: MapMan bin assignment (PLAZA 5.0)
Identifier: 4.2.5
Parent bin: Amino acid metabolism > degradation
Child terms with annotated genes: Amino acid metabolism > degradation > threonine > threonine aldolase (1)

Amino acid metabolism > degradation > threonine > threonine aldolase (1):
- MBI07_g16923_MAGBIO
